Menaquinone biosynthesis in Elizabethkingia meningoseptica

Class: Quinol/quinone metabolism. Proteins placed by automatic annotation (unreviewed entries).

Sub-pathway: menaquinol from 1,4-dihydroxy-2-naphthoate
Step 1 of 2: 1,4-dihydroxy-2-naphthoate polyprenyltransferase (EC 2.5.1.74). Genes: menA (BMF97_12765, A0A1T3FFF7)
  an all-trans-polyprenyl diphosphate + 1,4-dihydroxy-2-naphthoate + H(+) = a 2-demethylmenaquinol + CO2 + diphosphate [RHEA:26478]
Step 2 of 2: demethylmenaquinone methyltransferase (EC 2.1.1.163). Genes: menG (BMF97_05660, A0A1T3IBZ9)
  a 2-demethylmenaquinol + S-adenosyl-L-methionine = a menaquinol + S-adenosyl-L-homocysteine + H(+) [RHEA:42640]

Not placed at a step:
Member: 2-succinyl-5-enolpyruvyl-6-hydroxy-3-cyclohexene-1-carboxylic-acid synthase (EC 2.2.1.9). Genes: menD (BMF97_17565, A0A1V3TWB2)
  isochorismate + 2-oxoglutarate + H(+) = 5-enolpyruvoyl-6-hydroxy-2-succinyl-cyclohex-3-ene-1-carboxylate + CO2 [RHEA:25593]
Member: 1,4-dihydroxy-2-naphthoyl-CoA synthase (EC 4.1.3.36). Genes: menB (BMF97_12760, A0A1V3TXV0)
  2-succinylbenzoyl-CoA + H(+) = 1,4-dihydroxy-2-naphthoyl-CoA + H2O [RHEA:26562]
